MapMan bin: Protein biosynthesis > translation termination > ribosome recycling factor (RLI/ABCE)
Species: Trochodendron aralioides
Database: MapMan bin assignment (PLAZA 5.0)
Identifier: 17.6.1
Parent bin: Protein biosynthesis > translation termination

Genes assigned to this bin (2):
- TAR629G0431
- TAR626G1311
